2-deoxy-D-ribose 1-phosphate degradation in Mycoplasmopsis columboralis

Class: Carbohydrate degradation. Proteins placed by automatic annotation (unreviewed entries).

Sub-pathway: D-glyceraldehyde 3-phosphate and acetaldehyde from 2-deoxy-alpha-D-ribose 1-phosphate
Step 2 of 2: deoxyribose-phosphate aldolase (EC 4.1.2.4). Genes: deoC (NCTC10179_00686, A0A449B7D8)
  2-deoxy-D-ribose 5-phosphate = D-glyceraldehyde 3-phosphate + acetaldehyde [RHEA:12821]
